Pentose and glucuronate interconversion in Pseudochrobactrum asaccharolyticum

Class: Carbohydrate metabolism. Proteins placed by automatic annotation (unreviewed entries).

Member: mannonate dehydratase (EC 4.2.1.8). Genes: uxuA (DFR47_10380, A0A366DZP9)
  D-mannonate = 2-dehydro-3-deoxy-D-gluconate + H2O [RHEA:20097]
Member: glucuronate isomerase (EC 5.3.1.12). Genes: uxaC (DFR47_10378, A0A366E075)
  aldehydo-D-galacturonate = keto-D-tagaturonate [RHEA:27702]
  D-glucuronate = D-fructuronate [RHEA:13049]
